Pathway: Monobactam biosynthesis - Pyrobaculum neutrophilum
KEGG pathway tne00261
Organism: Pyrobaculum neutrophilum (Prokaryotes > Archaea > Thermoproteota > Pyrobaculum)
The steps and any description are KEGG's general ones. This genome's genes are matched to them by orthology.
Class: Metabolism > Biosynthesis of other secondary metabolites

Reactions:
L-Aspartate => 4-Phospho-L-aspartate. ATP + L-Aspartate <=> ADP + 4-Phospho-L-aspartate (R00480, EC 2.7.2.4). Catalysed by aspartate kinase: Tneu_1840.
Pyruvate + L-Aspartate 4-semialdehyde => (2S,4S)-4-Hydroxy-2,3,4,5-tetrahydrodipicolinate. L-Aspartate 4-semialdehyde + Pyruvate <=> (2S,4S)-4-Hydroxy-2,3,4,5-tetrahydrodipicolinate + H2O (R10147, EC 4.3.3.7). Catalysed by 4-hydroxy-tetrahydrodipicolinate synthase: Tneu_1812.

Other genes on the map:
Tneu_1841: aspartate-semialdehyde dehydrogenase [K00133; EC 1.2.1.11]
